AGORA2 Streptococcus salivarius ERR2221359: Fatty acid synthesis
Organism: Streptococcus salivarius ERR2221359
77 reactions and 3 genes.

- H+ + Malonyl-[acyl-carrier protein] + Octanoyl-ACP (n-C8:0ACP) -> 3-Oxodecanoyl-[acyl-carrier protein] + acyl carrier protein + CO2 in the cytosol. 3-oxoacyl-[acyl-carrier-protein] synthase (n-C10:0) (EC 2.3.1.41), encoded by ERR2221359.contigs.RAST.CDS.584 and ERR2221359.contigs.RAST.CDS.589. MetaNetX MNXR81380.
- 3-Oxodecanoyl-[acyl-carrier protein] + H+ + NADPH <-> (R)-3-Hydroxydecanoyl-[acyl-carrier protein] + NADP+ in the cytosol. 3-oxoacyl-[acyl-carrier-protein] reductase (n-C10:0) (EC 1.1.1.100), encoded by ERR2221359.contigs.RAST.CDS.588. MetaNetX MNXR68183.
- 10-methyl-undecanoyl-ACP + H+ + Malonyl-[acyl-carrier protein] -> 12-methyl-3-oxo-tridecanoyl-ACP + acyl carrier protein + CO2 in the cytosol. 10-methyl-undecanoyl-ACPmalonyl-[acyl-carrier-protein] C-acyltransferase (decarboxylating) (EC 2.3.1.41), encoded by ERR2221359.contigs.RAST.CDS.589 and ERR2221359.contigs.RAST.CDS.584. MetaNetX MNXR47572.
- 12-methyl-3-oxo-tridecanoyl-ACP + H+ + NADPH <-> 12-methyl-3-hydroxy-tridecanoyl-ACP + NADP+ in the cytosol. 12-methyl-3-oxo-tridecanoyl-ACPNADP+ oxidoreductase (EC 1.1.1.100), encoded by ERR2221359.contigs.RAST.CDS.588. MetaNetX MNXR27700.
- Decanoyl-ACP (n-C10:0ACP) + H+ + Malonyl-[acyl-carrier protein] -> 3-Oxododecanoyl-[acyl-carrier protein] + acyl carrier protein + CO2 in the cytosol. 3-oxoacyl-[acyl-carrier-protein] synthase (n-C12:0) (EC 2.3.1.41), encoded by ERR2221359.contigs.RAST.CDS.589 and ERR2221359.contigs.RAST.CDS.584. MetaNetX MNXR81381.
- 3-Oxododecanoyl-[acyl-carrier protein] + H+ + NADPH <-> (R)-3-Hydroxydodecanoyl-[acyl-carrier protein] + NADP+ in the cytosol. 3-oxoacyl-[acyl-carrier-protein] reductase (n-C12:0) (EC 1.1.1.100), encoded by ERR2221359.contigs.RAST.CDS.588. MetaNetX MNXR68184.
- 12-methyl-tridecanoyl-ACP + H+ + Malonyl-[acyl-carrier protein] -> 14-methyl-3-oxo-pentadecanoyl-ACP + acyl carrier protein + CO2 in the cytosol. 12-methyl-tridecanoyl-ACPmalonyl-[acyl-carrier-protein] C-acyltransferase (decarboxylating) (EC 2.3.1.41), encoded by ERR2221359.contigs.RAST.CDS.584 and ERR2221359.contigs.RAST.CDS.589. MetaNetX MNXR47573.
- 14-methyl-3-oxo-pentadecanoyl-ACP + H+ + NADPH <-> 14-methyl-3-hydroxy-pentadecanoyl-ACP + NADP+ in the cytosol. 14-methyl-3-oxo-pentadecanoyl-ACPNADP+ oxidoreductase (EC 1.1.1.100), encoded by ERR2221359.contigs.RAST.CDS.588. MetaNetX MNXR27704.
- Dodecanoyl-ACP (n-C12:0ACP) + H+ + Malonyl-[acyl-carrier protein] -> 3-Oxotetradecanoyl-[acyl-carrier protein] + acyl carrier protein + CO2 in the cytosol. 3-oxoacyl-[acyl-carrier-protein] synthase (n-C14:0) (EC 2.3.1.41), encoded by ERR2221359.contigs.RAST.CDS.589 and ERR2221359.contigs.RAST.CDS.584. MetaNetX MNXR81382.
- 3-Oxotetradecanoyl-[acyl-carrier protein] + H+ + NADPH <-> (R)-3-Hydroxytetradecanoyl-[acyl-carrier protein] + NADP+ in the cytosol. 3-oxoacyl-[acyl-carrier-protein] reductase (n-C14:0) (EC 1.1.1.100), encoded by ERR2221359.contigs.RAST.CDS.588. MetaNetX MNXR68185.
- H+ + Malonyl-[acyl-carrier protein] + Myristoyl-ACP (n-C14:0ACP) -> 3-Oxohexadecanoyl-[acyl-carrier protein] + acyl carrier protein + CO2 in the cytosol. 3-oxoacyl-[acyl-carrier-protein] synthase (n-C16:0) (EC 2.3.1.41), encoded by ERR2221359.contigs.RAST.CDS.589 and ERR2221359.contigs.RAST.CDS.584. MetaNetX MNXR81383.
- 3-Oxohexadecanoyl-[acyl-carrier protein] + H+ + NADPH <-> R-3-hydroxypalmitoyl-[acyl-carrier protein] + NADP+ in the cytosol. 3-oxoacyl-[acyl-carrier-protein] reductase (n-C16:0) (EC 1.1.1.100), encoded by ERR2221359.contigs.RAST.CDS.588. MetaNetX MNXR68186.
- H+ + Malonyl-[acyl-carrier protein] + Palmitoyl-ACP (n-C16:0ACP) -> 3-Oxooctadecanoyl-[acyl-carrier protein] + acyl carrier protein + CO2 in the cytosol. 3-oxoacyl-[acyl-carrier-protein] synthase (n-C18:0) (EC 2.3.1.41), encoded by ERR2221359.contigs.RAST.CDS.584 and ERR2221359.contigs.RAST.CDS.589. MetaNetX MNXR79893.
- 3-Oxooctadecanoyl-[acyl-carrier protein] + H+ + NADPH <-> (R)-3-Hydroxyoctadecanoyl-[acyl-carrier protein] + NADP+ in the cytosol. 3-oxoacyl-[acyl-carrier-protein] reductase (n-C18:0) (EC 1.1.1.100), encoded by ERR2221359.contigs.RAST.CDS.588. MetaNetX MNXR27735.
- 2-methylpropionyl-ACP,isobutyryl-ACP + H+ + Malonyl-[acyl-carrier protein] -> 4-methyl-3-oxo-pentanoyl-ACP + acyl carrier protein + CO2 in the cytosol. 2-methylpropionyl-ACPmalonyl-[acyl-carrier-protein] C-acyltransferase (decarboxylating) (EC 2.3.1.41), encoded by ERR2221359.contigs.RAST.CDS.584 and ERR2221359.contigs.RAST.CDS.589. MetaNetX MNXR47568.
- 4-methyl-3-oxo-pentanoyl-ACP + H+ + NADPH <-> 4-methyl-3-hydroxy-pentanoyl-ACP + NADP+ in the cytosol. 4-methyl-3-oxo-pentanoyl-ACPNADP+ oxidoreductase (EC 1.1.1.100), encoded by ERR2221359.contigs.RAST.CDS.588. MetaNetX MNXR27684.
- 3-methylbutanoyl-ACP,isovaleryl-ACP + H+ + Malonyl-[acyl-carrier protein] -> 5-methyl-3-oxo-hexanoyl-ACP + acyl carrier protein + CO2 in the cytosol. 3-methylbutanoyl-ACPmalonyl-[acyl-carrier-protein] C-acyltransferase (decarboxylating) (EC 2.3.1.41), encoded by ERR2221359.contigs.RAST.CDS.589 and ERR2221359.contigs.RAST.CDS.584. MetaNetX MNXR47561.
- 5-methyl-3-oxo-hexanoyl-ACP + H+ + NADPH <-> 5-methyl-3-hydroxy-hexanoyl-ACP + NADP+ in the cytosol. 5-methyl-3-oxo-hexanoyl-ACPNADP+ oxidoreductase (EC 1.1.1.100), encoded by ERR2221359.contigs.RAST.CDS.588. MetaNetX MNXR27659.
- 5-methyl-3-hydroxy-hexanoyl-ACP -> 5-methyl-trans-hex-2-enoyl-ACP + H2O in the cytosol. 5-methyl-3-hydroxy-hexanoyl-ACP hydro-lyase (EC 4.2.1.59), no gene assigned. MetaNetX MNXR27660.
- 5-methyl-trans-hex-2-enoyl-ACP + H+ + NADH -> 5-methyl-hexanoyl-ACP + NAD+ in the cytosol. 5-methyl-trans-hex-2-enoyl-ACPNAD+ oxidoreductase (A-specific) (EC 1.3.1.9), no gene assigned. MetaNetX MNXR27713.
- 5-methyl-hexanoyl-ACP + H+ + Malonyl-[acyl-carrier protein] -> 7-methyl-3-oxo-octanoyl-ACP + acyl carrier protein + CO2 in the cytosol. 5-methyl-hexanoyl-ACPmalonyl-[acyl-carrier-protein] C-acyltransferase (decarboxylating) (EC 2.3.1.41), encoded by ERR2221359.contigs.RAST.CDS.584 and ERR2221359.contigs.RAST.CDS.589. MetaNetX MNXR47562.
- 7-methyl-3-oxo-octanoyl-ACP + H+ + NADPH <-> 7-methyl-3-hydroxy-octanoyl-ACP + NADP+ in the cytosol. 7-methyl-3-oxo-octanoyl-ACPNADP+ oxidoreductase (EC 1.1.1.100), encoded by ERR2221359.contigs.RAST.CDS.588. MetaNetX MNXR27663.
- 7-methyl-3-hydroxy-octanoyl-ACP -> 7-methyl-trans-oct-2-enoyl-ACP + H2O in the cytosol. 7-methyl-3-hydroxy-octanoyl-ACP hydro-lyase (EC 4.2.1.59), no gene assigned. MetaNetX MNXR27664.
- 7-methyl-trans-oct-2-enoyl-ACP + H+ + NADH -> 7-methyl-octanoyl-ACP + NAD+ in the cytosol. 7-methyl-trans-oct-2-enoyl-ACPNAD+ oxidoreductase (A-specific) (EC 1.3.1.9), no gene assigned. MetaNetX MNXR27714.
- 7-methyl-octanoyl-ACP + H+ + Malonyl-[acyl-carrier protein] -> 9-methyl-3-oxo-decanoyl-ACP + acyl carrier protein + CO2 in the cytosol. 7-methyl-octanoyl-ACPmalonyl-[acyl-carrier-protein] C-acyltransferase (decarboxylating) (EC 2.3.1.41), encoded by ERR2221359.contigs.RAST.CDS.589 and ERR2221359.contigs.RAST.CDS.584. MetaNetX MNXR47563.
- 9-methyl-3-oxo-decanoyl-ACP + H+ + NADPH <-> 9-methyl-3-hydroxy-decanoyl-ACP + NADP+ in the cytosol. 9-methyl-3-oxo-decanoyl-ACPNADP+ oxidoreductase (EC 1.1.1.100), encoded by ERR2221359.contigs.RAST.CDS.588. MetaNetX MNXR27667.
- 9-methyl-3-hydroxy-decanoyl-ACP -> 9-methyl-trans-dec-2-enoyl-ACP + H2O in the cytosol. 9-methyl-3-hydroxy-decanoyl-ACP hydro-lyase (EC 4.2.1.59), no gene assigned. MetaNetX MNXR27668.
- 9-methyl-trans-dec-2-enoyl-ACP + H+ + NADH -> 9-methyl-decanoyl-ACP + NAD+ in the cytosol. 9-methyl-trans-dec-2-enoyl-ACPNAD+ oxidoreductase (A-specific) (EC 1.3.1.9), no gene assigned. MetaNetX MNXR27715.
- 9-methyl-decanoyl-ACP + H+ + Malonyl-[acyl-carrier protein] -> 11-methyl-3-oxo-dodecanoyl-ACP + acyl carrier protein + CO2 in the cytosol. 9-methyl-decanoyl-ACPmalonyl-[acyl-carrier-protein] C-acyltransferase (decarboxylating) (EC 2.3.1.41), encoded by ERR2221359.contigs.RAST.CDS.589 and ERR2221359.contigs.RAST.CDS.584. MetaNetX MNXR47564.
- 11-methyl-3-oxo-dodecanoyl-ACP + H+ + NADPH <-> 11-methyl-3-hydroxy-dodecanoyl-ACP + NADP+ in the cytosol. 11-methyl-3-oxo-dodecanoyl-ACPNADP+ oxidoreductase (EC 1.1.1.100), encoded by ERR2221359.contigs.RAST.CDS.588. MetaNetX MNXR27671.
- 11-methyl-3-hydroxy-dodecanoyl-ACP -> 11-methyl-trans-dodec-2-enoyl-ACP + H2O in the cytosol. 11-methyl-3-hydroxy-dodecanoyl-ACP hydro-lyase (EC 4.2.1.59), no gene assigned. MetaNetX MNXR27672.
- 11-methyl-trans-dodec-2-enoyl-ACP + H+ + NADH -> 11-methyl-dodecanoyl-ACP + NAD+ in the cytosol. 11-methyl-trans-dodec-2-enoyl-ACPNAD+ oxidoreductase (A-specific) (EC 1.3.1.9), no gene assigned. MetaNetX MNXR27716.
- 11-methyl-dodecanoyl-ACP + H+ + Malonyl-[acyl-carrier protein] -> 13-methyl-3-oxo-tetra-decanoyl-ACP + acyl carrier protein + CO2 in the cytosol. 11-methyl-dodecanoyl-ACPmalonyl-[acyl-carrier-protein] C-acyltransferase (decarboxylating) (EC 2.3.1.41), encoded by ERR2221359.contigs.RAST.CDS.584 and ERR2221359.contigs.RAST.CDS.589. MetaNetX MNXR47565.
- 13-methyl-3-oxo-tetra-decanoyl-ACP + H+ + NADPH <-> 13-methyl-3-hydroxy-tetra-decanoyl-ACP + NADP+ in the cytosol. 13-methyl-3-oxo-tetra-decanoyl-ACPNADP+ oxidoreductase (EC 1.1.1.100), encoded by ERR2221359.contigs.RAST.CDS.588. MetaNetX MNXR27675.
- 13-methyl-3-hydroxy-tetra-decanoyl-ACP -> 13-methyl-trans-tetra-dec-2-enoyl-ACP + H2O in the cytosol. 13-methyl-3-hydroxy-tetra-decanoyl-ACP hydro-lyase (EC 4.2.1.59), no gene assigned. MetaNetX MNXR27676.
- 13-methyl-trans-tetra-dec-2-enoyl-ACP + H+ + NADH -> 13-methyl-tetra-decanoyl-ACP + NAD+ in the cytosol. 13-methyl-trans-tetra-dec-2-enoyl-ACPNAD+ oxidoreductase (A-specific) (EC 1.3.1.9), no gene assigned. MetaNetX MNXR27717.
- 13-methyl-tetra-decanoyl-ACP + H+ + Malonyl-[acyl-carrier protein] -> 15-methyl-3-oxo-hexa-decanoyl-ACP + acyl carrier protein + CO2 in the cytosol. 13-methyl-tetra-decanoyl-ACPmalonyl-[acyl-carrier-protein] C-acyltransferase (decarboxylating) (EC 2.3.1.41), encoded by ERR2221359.contigs.RAST.CDS.589 and ERR2221359.contigs.RAST.CDS.584. MetaNetX MNXR47566.
- 15-methyl-3-oxo-hexa-decanoyl-ACP + H+ + NADPH <-> 15-methyl-3-hydroxy-hexa-decanoyl-ACP + NADP+ in the cytosol. 15-methyl-3-oxo-hexa-decanoyl-ACPNADP+ oxidoreductase (EC 1.1.1.100), encoded by ERR2221359.contigs.RAST.CDS.588. MetaNetX MNXR27679.
- 15-methyl-3-hydroxy-hexa-decanoyl-ACP -> 15-methyl-trans-hexa-dec-2-enoyl-ACP + H2O in the cytosol. 15-methyl-3-hydroxy-hexa-decanoyl-ACP hydro-lyase (EC 4.2.1.59), no gene assigned. MetaNetX MNXR27680.
- 15-methyl-trans-hexa-dec-2-enoyl-ACP + H+ + NADH -> 15-methyl-hexa-decanoyl-ACP + NAD+ in the cytosol. 15-methyl-trans-hexa-dec-2-enoyl-ACPNAD+ oxidoreductase (A-specific) (EC 1.3.1.9), no gene assigned. MetaNetX MNXR27718.
- 2-methylbutanoyl-ACP,2-methylbutyryl-ACP + H+ + Malonyl-[acyl-carrier protein] -> 4-methyl-3-oxo-hexanoyl-ACP + acyl carrier protein + CO2 in the cytosol. 4-methyl-3-oxo-hexanoyl-ACPmalonyl-[acyl-carrier-protein] C-acyltransferase (decarboxylating) (EC 2.3.1.41), encoded by ERR2221359.contigs.RAST.CDS.589 and ERR2221359.contigs.RAST.CDS.584. MetaNetX MNXR47554.
- 4-methyl-3-oxo-hexanoyl-ACP + H+ + NADPH <-> 4-methyl-3-hydroxy-hexanoyl-ACP + NADP+ in the cytosol. 4-methyl-3-oxo-hexanoyl-ACPNADP+ oxidoreductase (EC 1.1.1.100), encoded by ERR2221359.contigs.RAST.CDS.588. MetaNetX MNXR27634.
- 4-methyl-3-hydroxy-hexanoyl-ACP -> 4-methyl-trans-hex-2-enoyl-ACP + H2O in the cytosol. 4-methyl-3-hydroxy-hexanoyl-ACP hydro-lyase (EC 4.2.1.59), no gene assigned. MetaNetX MNXR27635.
- 4-methyl-trans-hex-2-enoyl-ACP + H+ + NADH -> 4-methyl-hexanoyl-ACP + NAD+ in the cytosol. 4-methyl-trans-hex-2-enoyl-ACPNAD+ oxidoreductase (A-specific) (EC 1.3.1.9), no gene assigned. MetaNetX MNXR27707.
- 4-methyl-hexanoyl-ACP + H+ + Malonyl-[acyl-carrier protein] -> 6-methyl-3-oxo-octanoyl-ACP + acyl carrier protein + CO2 in the cytosol. 4-methyl-hexanoyl-ACPmalonyl-[acyl-carrier-protein] C-acyltransferase (decarboxylating) (EC 2.3.1.41), encoded by ERR2221359.contigs.RAST.CDS.589 and ERR2221359.contigs.RAST.CDS.584. MetaNetX MNXR47555.
- 6-methyl-3-oxo-octanoyl-ACP + H+ + NADPH <-> 6-methyl-3-hydroxy-octanoyl-ACP + NADP+ in the cytosol. 6-methyl-3-oxo-octanoyl-ACPNADP+ oxidoreductase (EC 1.1.1.100), encoded by ERR2221359.contigs.RAST.CDS.588. MetaNetX MNXR27638.
- 6-methyl-3-hydroxy-octanoyl-ACP -> 6-methyl-trans-oct-2-enoyl-ACP + H2O in the cytosol. 6-methyl-3-hydroxy-octanoyl-ACP hydro-lyase (EC 4.2.1.59), no gene assigned. MetaNetX MNXR27639.
- 6-methyl-trans-oct-2-enoyl-ACP + H+ + NADH -> 6-methyl-octanoyl-ACP + NAD+ in the cytosol. 6-methyl-trans-oct-2-enoyl-ACPNAD+ oxidoreductase (A-specific) (EC 1.3.1.9), no gene assigned. MetaNetX MNXR27708.
- 6-methyl-octanoyl-ACP + H+ + Malonyl-[acyl-carrier protein] -> 8-methyl-3-oxo-decanoyl-ACP + acyl carrier protein + CO2 in the cytosol. 6-methyl-octanoyl-ACPmalonyl-[acyl-carrier-protein] C-acyltransferase (decarboxylating) (EC 2.3.1.41), encoded by ERR2221359.contigs.RAST.CDS.584 and ERR2221359.contigs.RAST.CDS.589. MetaNetX MNXR47556.
- 8-methyl-3-oxo-decanoyl-ACP + H+ + NADPH <-> 8-methyl-3-hydroxy-decanoyl-ACP + NADP+ in the cytosol. 8-methyl-3-oxo-decanoyl-ACPNADP+ oxidoreductase (EC 1.1.1.100), encoded by ERR2221359.contigs.RAST.CDS.588. MetaNetX MNXR27642.
- 8-methyl-3-hydroxy-decanoyl-ACP -> 8-methyl-trans-dec-2-enoyl-ACP + H2O in the cytosol. 8-methyl-3-hydroxy-decanoyl-ACP hydro-lyase (EC 4.2.1.59), no gene assigned. MetaNetX MNXR27643.
- 8-methyl-trans-dec-2-enoyl-ACP + H+ + NADH -> 8-methyl-decanoyl-ACP + NAD+ in the cytosol. 8-methyl-trans-dec-2-enoyl-ACPNAD+ oxidoreductase (A-specific) (EC 1.3.1.9), no gene assigned. MetaNetX MNXR27709.
- 8-methyl-decanoyl-ACP + H+ + Malonyl-[acyl-carrier protein] -> 10-methyl-3-oxo-dodecanoyl-ACP + acyl carrier protein + CO2 in the cytosol. 8-methyl-decanoyl-ACPmalonyl-[acyl-carrier-protein] C-acyltransferase (decarboxylating) (EC 2.3.1.41), encoded by ERR2221359.contigs.RAST.CDS.589 and ERR2221359.contigs.RAST.CDS.584. MetaNetX MNXR47557.
- 10-methyl-3-oxo-dodecanoyl-ACP + H+ + NADPH <-> 10-methyl-3-hydroxy-dodecanoyl-ACP + NADP+ in the cytosol. 10-methyl-3-oxo-dodecanoyl-ACPNADP+ oxidoreductase (EC 1.1.1.100), encoded by ERR2221359.contigs.RAST.CDS.588. MetaNetX MNXR27646.
- 10-methyl-3-hydroxy-dodecanoyl-ACP -> 10-methyl-trans-dodec-2-enoyl-ACP + H2O in the cytosol. 10-methyl-3-hydroxy-dodecanoyl-ACP hydro-lyase (EC 4.2.1.59), no gene assigned. MetaNetX MNXR27647.
- 10-methyl-trans-dodec-2-enoyl-ACP + H+ + NADH -> 10-methyl-dodecanoyl-ACP + NAD+ in the cytosol. 10-methyl-trans-dodec-2-enoyl-ACPNAD+ oxidoreductase (A-specific) (EC 1.3.1.9), no gene assigned. MetaNetX MNXR27710.
- 10-methyl-dodecanoyl-ACP + H+ + Malonyl-[acyl-carrier protein] -> 12-methyl-3-oxo-tetra-decanoyl-ACP + acyl carrier protein + CO2 in the cytosol. 10-methyl-dodecanoyl-ACPmalonyl-[acyl-carrier-protein] C-acyltransferase (decarboxylating) (EC 2.3.1.41), encoded by ERR2221359.contigs.RAST.CDS.589 and ERR2221359.contigs.RAST.CDS.584. MetaNetX MNXR47558.
- 12-methyl-3-oxo-tetra-decanoyl-ACP + H+ + NADPH <-> 12-methyl-3-hydroxy-tetra-decanoyl-ACP + NADP+ in the cytosol. 12-methyl-3-oxo-tetra-decanoyl-ACPNADP+ oxidoreductase (EC 1.1.1.100), encoded by ERR2221359.contigs.RAST.CDS.588. MetaNetX MNXR27650.
- 12-methyl-3-hydroxy-tetra-decanoyl-ACP -> 12-methyl-trans-tetra-dec-2-enoyl-ACP + H2O in the cytosol. 12-methyl-3-hydroxy-tetra-decanoyl-ACP hydro-lyase (EC 4.2.1.59), no gene assigned. MetaNetX MNXR27651.
- 12-methyl-trans-tetra-dec-2-enoyl-ACP + H+ + NADH -> 12-methyl-tetra-decanoyl-ACP + NAD+ in the cytosol. 12-methyl-trans-tetra-dec-2-enoyl-ACPNAD+ oxidoreductase (A-specific) (EC 1.3.1.9), no gene assigned. MetaNetX MNXR27711.
- 12-methyl-tetra-decanoyl-ACP + H+ + Malonyl-[acyl-carrier protein] -> 14-methyl-3-oxo-hexa-decanoyl-ACP + acyl carrier protein + CO2 in the cytosol. 12-methyl-tetra-decanoyl-ACPmalonyl-[acyl-carrier-protein] C-acyltransferase (decarboxylating) (EC 2.3.1.41), encoded by ERR2221359.contigs.RAST.CDS.584 and ERR2221359.contigs.RAST.CDS.589. MetaNetX MNXR47559.
- 14-methyl-3-oxo-hexa-decanoyl-ACP + H+ + NADPH <-> 14-methyl-3-hydroxy-hexa-decanoyl-ACP + NADP+ in the cytosol. 14-methyl-3-oxo-hexa-decanoyl-ACPNADP+ oxidoreductase (EC 1.1.1.100), encoded by ERR2221359.contigs.RAST.CDS.588. MetaNetX MNXR27654.
- 14-methyl-3-hydroxy-hexa-decanoyl-ACP -> 14-methyl-trans-hexa-dec-2-enoyl-ACP + H2O in the cytosol. 14-methyl-3-hydroxy-hexa-decanoyl-ACP hydro-lyase (EC 4.2.1.59), no gene assigned. MetaNetX MNXR27655.
- 14-methyl-trans-hexa-dec-2-enoyl-ACP + H+ + NADH -> 14-methyl-hexa-decanoyl-ACP + NAD+ in the cytosol. 14-methyl-trans-hexa-dec-2-enoyl-ACPNAD+ oxidoreductase (A-specific) (EC 1.3.1.9), no gene assigned. MetaNetX MNXR27712.
- 4-methyl-pentanoyl-ACP + H+ + Malonyl-[acyl-carrier protein] -> 6-methyl-3-oxo-heptanoyl-ACP + acyl carrier protein + CO2 in the cytosol. 4-methyl-pentanoyl-ACPmalonyl-[acyl-carrier-protein] C-acyltransferase (decarboxylating) (EC 2.3.1.41), encoded by ERR2221359.contigs.RAST.CDS.584 and ERR2221359.contigs.RAST.CDS.589. MetaNetX MNXR47569.
- 6-methyl-3-oxo-heptanoyl-ACP + H+ + NADPH <-> 6-methyl-3-hydroxy-heptanoyl-ACP + NADP+ in the cytosol. 6-methyl-3-oxo-heptanoyl-ACPNADP+ oxidoreductase (EC 1.1.1.100), encoded by ERR2221359.contigs.RAST.CDS.588. MetaNetX MNXR27688.
- Butyryl-ACP (n-C4:0ACP) + H+ + Malonyl-[acyl-carrier protein] -> 3-Oxohexanoyl-[acyl-carrier protein] + acyl carrier protein + CO2 in the cytosol. 3-oxoacyl-[acyl-carrier-protein] synthase (n-C6:0) (EC 2.3.1.41), encoded by ERR2221359.contigs.RAST.CDS.584 and ERR2221359.contigs.RAST.CDS.589. MetaNetX MNXR81385.
- 3-Oxohexanoyl-[acyl-carrier protein] + H+ + NADPH <-> (R)-3-Hydroxyhexanoyl-[acyl-carrier protein] + NADP+ in the cytosol. 3-oxoacyl-[acyl-carrier-protein] reductase (n-C6:0) (EC 1.1.1.100), encoded by ERR2221359.contigs.RAST.CDS.588. MetaNetX MNXR68190.
- 6-methyl-heptanoyl-ACP + H+ + Malonyl-[acyl-carrier protein] -> 8-methyl-3-oxo-nonanoyl-ACP + acyl carrier protein + CO2 in the cytosol. 6-methyl-heptanoyl-ACPmalonyl-[acyl-carrier-protein] C-acyltransferase (decarboxylating) (EC 2.3.1.41), encoded by ERR2221359.contigs.RAST.CDS.589 and ERR2221359.contigs.RAST.CDS.584. MetaNetX MNXR47570.
- 8-methyl-3-oxo-nonanoyl-ACP + H+ + NADPH <-> 8-methyl-3-hydroxy-nonanoyl-ACP + NADP+ in the cytosol. 8-methyl-3-oxo-nonanoyl-ACPNADP+ oxidoreductase (EC 1.1.1.100), encoded by ERR2221359.contigs.RAST.CDS.588. MetaNetX MNXR27692.
- H+ + Hexanoyl-ACP (n-C6:0ACP) + Malonyl-[acyl-carrier protein] -> 3-Oxooctanoyl-[acyl-carrier protein] + acyl carrier protein + CO2 in the cytosol. 3-oxoacyl-[acyl-carrier-protein] synthase (n-C8:0) (EC 2.3.1.41), encoded by ERR2221359.contigs.RAST.CDS.584 and ERR2221359.contigs.RAST.CDS.589. MetaNetX MNXR81386.
- 3-Oxooctanoyl-[acyl-carrier protein] + H+ + NADPH <-> (R)-3-Hydroxyoctanoyl-[acyl-carrier protein] + NADP+ in the cytosol. 3-oxoacyl-[acyl-carrier-protein] reductase (n-C8:0) (EC 1.1.1.100), encoded by ERR2221359.contigs.RAST.CDS.588. MetaNetX MNXR68191.
- 8-methyl-nonanoyl-ACP + H+ + Malonyl-[acyl-carrier protein] -> 10-methyl-3-oxo-undecanoyl-ACP + acyl carrier protein + CO2 in the cytosol. 8-methyl-nonanoyl-ACPmalonyl-[acyl-carrier-protein] C-acyltransferase (decarboxylating) (EC 2.3.1.41), encoded by ERR2221359.contigs.RAST.CDS.584 and ERR2221359.contigs.RAST.CDS.589. MetaNetX MNXR47571.
- 10-methyl-3-oxo-undecanoyl-ACP + H+ + NADPH <-> 10-methyl-3-hydroxy-undecanoyl-ACP + NADP+ in the cytosol. 10-methyl-3-oxo-undecanoyl-ACPNADP+ oxidoreductase (EC 1.1.1.100), encoded by ERR2221359.contigs.RAST.CDS.588. MetaNetX MNXR27696.
- Acetyl-ACP + H+ + Malonyl-[acyl-carrier protein] -> acyl carrier protein + Acetoacetyl-ACP + CO2 in the cytosol. beta-ketoacyl-ACP synthase (EC 2.3.1.41), encoded by ERR2221359.contigs.RAST.CDS.584 and ERR2221359.contigs.RAST.CDS.589. MetaNetX MNXR83172.
- Acetoacetyl-ACP + H+ + NADPH <-> (3R)-3-Hydroxyacyl-[acyl-carrier protein] + NADP+ in the cytosol. 3-oxoacyl-[acyl-carrier-protein] reductase (n-C4:0) (EC 1.1.1.100), encoded by ERR2221359.contigs.RAST.CDS.588. MetaNetX MNXR74285.
- Acetoacetyl-ACP + 23 H+ + 7 Malonyl-[acyl-carrier protein] + 16 NADPH -> 7 acyl carrier protein + 7 CO2 + 8 H2O + 16 NADP+ + Octadecanoyl-ACP (n-C18:0ACP) in the cytosol. Fatty acid biosynthesis (n-C18:0), no gene assigned.